Organism: Hymenobacter chitinivorans DSM 11115. Proteins placed by automatic annotation (unreviewed entries).

Sub-pathway: 2-oxobutanoate from L-threonine
Step 1 of 1: threonine ammonia-lyase (EC 4.3.1.19). Genes: ilvA (CLV45_3253, A0A2M9BAE6)
  L-threonine = 2-oxobutanoate + NH4(+) [RHEA:22108]

Sub-pathway: L-isoleucine from 2-oxobutanoate
Step 1 of 4: acetolactate synthase (EC 2.2.1.6). Genes: CLV45_3250 (A0A2M9BAD6), CLV45_3251 (A0A2M9BAE1)
  2 pyruvate + H(+) = (2S)-2-acetolactate + CO2 [RHEA:25249]
Step 3 of 4: dihydroxy-acid dehydratase (EC 4.2.1.9). Genes: ilvD (CLV45_3249, A0A2M9BAD7)
  (2R,3R)-2,3-dihydroxy-3-methylpentanoate = (S)-3-methyl-2-oxopentanoate + H2O [RHEA:27694]
  (2R)-2,3-dihydroxy-3-methylbutanoate = 3-methyl-2-oxobutanoate + H2O [RHEA:24809]
Step 4 of 4: branched-chain-amino-acid transaminase (EC 2.6.1.42). Genes: CLV45_4619 (A0A2M9AQG1), ilvE (CLV45_3248, A0A2M9BAD2)
  L-isoleucine + 2-oxoglutarate = (S)-3-methyl-2-oxopentanoate + L-glutamate [RHEA:24801]
  L-valine + 2-oxoglutarate = 3-methyl-2-oxobutanoate + L-glutamate [RHEA:24813]
  L-leucine + 2-oxoglutarate = 4-methyl-2-oxopentanoate + L-glutamate [RHEA:18321]

Not placed at a step:
Other members. Genes: CLV45_3252 (A0A2M9BAD5)

Pathway: L-isoleucine biosynthesis (amino-acid biosynthesis) in Hymenobacter chitinivorans DSM 11115.
